EMBL GEMs Salibacterium qingdaonense CGMCC 1 6134: Amino Acid Metabolism
Organism: Salibacterium qingdaonense CGMCC 1 6134
3 reactions and 2 genes.
The model file names no subsystems; reactions are grouped by the subsystem or pathway that their identifiers have in BiGG, VMH, KEGG or MetaCyc, so a group may be only a fragment of its pathway.

reaction | equation | compartment | EC | gene rule | PMID
L-alanine dehydrogenase | L-Alanine + H2O + NAD+ -> H+ + NADH + Ammonium + Pyruvate | cytosol | 1.4.1.1 | WP_090926995.1 | -
Pyridoxal-5-phosphate synthase | Glyceraldehyde 3-phosphate + L-Glutamine + Alpha-D-Ribose 5-phosphate -> L-Glutamate + H+ + 3 H2O + Phosphate + Pyridoxal 5'-phosphate | cytosol | - | - | -
Ornithine transacetylase | N2-Acetyl-L-ornithine + L-Glutamate <-> N-Acetyl-L-glutamate + Ornithine | cytosol | 2.3.1.35 | WP_090925642.1 | -